# Glycosphingolipid biosynthesis - ganglio series - Scheffersomyces stipitis
KEGG pathway pic00604
Organism: Scheffersomyces stipitis (Eukaryotes > Fungi > Ascomycetes > Pichiomycetes)
The steps and any description are KEGG's general ones. This genome's genes are matched to them by orthology.
Class: Metabolism > Glycan biosynthesis and metabolism

Reactions
GM2 => GM3. GM2 + H2O <=> GM3 + N-Acetyl-D-galactosamine (R06004, EC 3.2.1.52). Catalysed by hexosaminidase: HEX1 (PICST_32069).

Other genes on the map
PYC2 (PICST_33225): Acetyl-CoA transporter [K03372; EC 2.3.1.-]
